Organism: Halostreptopolyspora alba. Proteins placed by automatic annotation (unreviewed entries).

Sub-pathway: (S)-tetrahydrodipicolinate from L-aspartate
Step 1 of 4: aspartate kinase (EC 2.7.2.4). Genes: EFW17_17225 (A0A3N0E5X2)
  L-aspartate + ATP = 4-phospho-L-aspartate + ADP [RHEA:23776]
Step 2 of 4: aspartate-semialdehyde dehydrogenase (EC 1.2.1.11). Genes: asd (EFW17_17220, A0A3N0E5X1)
  L-aspartate 4-semialdehyde + phosphate + NADP(+) = 4-phospho-L-aspartate + NADPH + H(+) [RHEA:24284]
Step 3 of 4: 4-hydroxy-tetrahydrodipicolinate synthase (EC 4.3.3.7). Genes: dapA (EFW17_09630, A0A3N0EBT6), dapA (EFW17_06680, A0A3N0EEJ2)
  L-aspartate 4-semialdehyde + pyruvate = (2S,4S)-4-hydroxy-2,3,4,5-tetrahydrodipicolinate + H2O + H(+) [RHEA:34171]
Step 4 of 4: 4-hydroxy-tetrahydrodipicolinate reductase (EC 1.17.1.8). Genes: dapB (EFW17_23175, A0A3N0DY45)
  (S)-2,3,4,5-tetrahydrodipicolinate + NAD(+) + H2O = (2S,4S)-4-hydroxy-2,3,4,5-tetrahydrodipicolinate + NADH + H(+) [RHEA:35323]
  (S)-2,3,4,5-tetrahydrodipicolinate + NADP(+) + H2O = (2S,4S)-4-hydroxy-2,3,4,5-tetrahydrodipicolinate + NADPH + H(+) [RHEA:35331]

Sub-pathway: LL-2,6-diaminopimelate from (S)-tetrahydrodipicolinate (succinylase route)
Step 3 of 3: succinyl-diaminopimelate desuccinylase (EC 3.5.1.18). Genes: EFW17_18295 (A0A3N0E4B6)
  N-succinyl-(2S,6S)-2,6-diaminopimelate + H2O = (2S,6S)-2,6-diaminopimelate + succinate [RHEA:22608]

Sub-pathway: DL-2,6-diaminopimelate from LL-2,6-diaminopimelate
Step 1 of 1: diaminopimelate epimerase (EC 5.1.1.7). Genes: dapF (EFW17_06555, A0A3N0EEI5)
  (2S,6S)-2,6-diaminopimelate = meso-2,6-diaminopimelate [RHEA:15393]

Sub-pathway: L-lysine from DL-2,6-diaminopimelate
Step 1 of 1: diaminopimelate decarboxylase (EC 4.1.1.20). Genes: lysA (EFW17_11675, A0A3N0E9Q9)
  meso-2,6-diaminopimelate + H(+) = L-lysine + CO2 [RHEA:15101]

Pathway: L-lysine biosynthesis via DAP pathway (amino-acid biosynthesis) in Halostreptopolyspora alba.
